One subsystem of EMBL GEMs Lactobacillus equi DSM 15833 JCM 10991, a genome-scale metabolic model of Lactobacillus equi DSM 15833 JCM 10991: 19 reactions and 23 genes.
The model file names no subsystems; reactions are grouped by the subsystem or pathway that their identifiers have in BiGG, VMH, KEGG or MetaCyc, so a group may be only a fragment of its pathway.

- Ethanol + NADP+ <-> Acetaldehyde + H+ + NADPH in the cytosol. Alcohol dehydrogenase (ethanol, NADP) (EC 1.1.1.1, 1.1.1.184, 1.1.1.2), encoded by WP_025021114.1.
- D-Glycerate 2-phosphate <-> H2O + Phosphoenolpyruvate in the cytosol. Enolase (EC 4.2.1.11), encoded by WP_023859133.1.
- ADP + H+ + Phosphoenolpyruvate -> ATP + Pyruvate in the cytosol. Pyruvate kinase (EC 2.7.1.40), encoded by WP_023859375.1.
- L-Lactate + NAD+ <-> H+ + NADH + Pyruvate in the cytosol. L-lactate dehydrogenase (EC 1.1.1.27), encoded by WP_025020211.1 or WP_025021064.1.
- CoA + NAD+ + Pyruvate -> Acetyl-CoA + CO2 + NADH in the cytosol. Pyruvate dehydrogenase (EC 2.3.1.12), encoded by WP_023859049.1 and WP_025020813.1 and WP_025020814.1.
- ATP + H2O + Pyruvate -> AMP + 2 H+ + Phosphoenolpyruvate + Phosphate in the cytosol. Phosphoenolpyruvate synthase (EC 2.7.9.2), no gene assigned.
- Beta D glucose 6 phosphate <-> D-Fructose 6-phosphate in the cytosol. Glucose 6 phosphate isomerase (EC 5.3.1.9), no gene assigned.
- ATP + D-Fructose 6-phosphate -> ADP + D-Fructose 1,6-bisphosphate + H+ in the cytosol. Phosphofructokinase (EC 2.7.1.11), encoded by WP_023859376.1.
- D-Fructose 1,6-bisphosphate <-> Dihydroxyacetone phosphate + Glyceraldehyde 3-phosphate in the cytosol. Fructose-bisphosphate aldolase (EC 4.1.2.13), encoded by WP_023859787.1.
- Dihydroxyacetone phosphate <-> Glyceraldehyde 3-phosphate in the cytosol. Triose-phosphate isomerase (EC 5.3.1.1), encoded by WP_025020433.1.
- Glyceraldehyde 3-phosphate + NAD+ + Phosphate <-> 3-Phospho-D-glyceroyl phosphate + H+ + NADH in the cytosol. Glyceraldehyde-3-phosphate dehydrogenase (EC 1.2.1.59), encoded by WP_023859130.1.
- D-Glucose 6-phosphate <-> D-Fructose 6-phosphate in the cytosol. Glucose-6-phosphate isomerase (EC 5.3.1.9), encoded by WP_023859779.1.
- NAD+ + Dihydrolipolprotein -> H+ + NADH + Lipoylprotein in the cytosol. Glycine-cleavage complex (EC 1.8.1.4), encoded by WP_025020814.1.
- D-Glycerate 2-phosphate <-> 3-Phospho-D-glycerate in the cytosol. Phosphoglycerate mutase (EC 5.4.2.12), encoded by WP_023859078.1 or WP_023859693.1 or WP_025020242.1 or WP_025020971.1 or WP_025021072.1 or WP_081781988.1.
- D-Glucose 6-phosphate + H2O -> D-Glucose + Phosphate in the cytosol. Glucose-6-phosphate phosphatase (EC 3.1.3.9), encoded by WP_023859475.1.
- ATP + D-Glucose -> ADP + D-Glucose 6-phosphate + H+ in the cytosol. Hexokinase (D-glucose:ATP) (EC 2.7.1.2), encoded by WP_025020254.1.
- Glycogen + Phosphate -> D-Glucose 1-phosphate in the cytosol. Glycogen phosphorylase, no gene assigned.
- ATP + D-Glucose 1-phosphate + H+ -> ADPglucose + Diphosphate in the cytosol. Glucose-1-phosphate adenylyltransferase (EC 2.7.7.27), encoded by WP_023858796.1.
- ADPglucose -> ADP + Glycogen + H+ in the cytosol. Glycogen synthase (ADPGlc) (EC 2.4.1.21), encoded by WP_025020619.1.

Subsystem: Glycolysis / Gluconeogenesis